Citric acid cycle in Paeniclostridium sordellii R32977
Subsystem of AGORA2 Paeniclostridium sordellii R32977, a genome-scale metabolic model of Paeniclostridium sordellii R32977, version 2.01. It holds 12 reactions and 11 genes.
Reactions are grouped by the subsystem they have in other AGORA2 strains.

- Carbon dioxide + Reduced ferredoxin + Succinyl-CoA => 2-Oxoglutarate + Coenzyme A + Oxidized ferredoxin + proton in the cytoplasm. 2-oxoglutarate synthase (irreversible), encoded by Paeniclostridium_sordellii_R32977__.RAST.CDS.1438 or Paeniclostridium_sordellii_R32977__.RAST.CDS.3151 or Paeniclostridium_sordellii_R32977__.RAST.CDS.3149 or Paeniclostridium_sordellii_R32977__.RAST.CDS.1440 or Paeniclostridium_sordellii_R32977__.RAST.CDS.1439 or Paeniclostridium_sordellii_R32977__.RAST.CDS.3150 or Paeniclostridium_sordellii_R32977__.RAST.CDS.3152 or Paeniclostridium_sordellii_R32977__.RAST.CDS.1437.
- Flavin adenine dinucleotide reduced + Ubiquinone-8 <=> Flavin adenine dinucleotide oxidized + Ubiquinol-8 in the cytoplasm. succinate dehyrdogenase (EC 1.3.99.1), no gene assigned.
- Citrate <=> Isocitrate in the cytoplasm. Aconitase (EC 4.2.1.3), no gene assigned.
- Isocitrate + Nicotinamide adenine dinucleotide phosphate => 2-Oxoglutarate + Carbon dioxide + Nicotinamide adenine dinucleotide phosphate - reduced in the cytoplasm. Isocitrate Dehydrogenase (NADP) (EC 1.1.1.42), no gene assigned.
- Acetyl-CoA + Water + Oxaloacetate => Citrate + Coenzyme A + proton in the cytoplasm. citrate synthase (EC 2.3.3.1, 2.3.3.16, 2.3.3.3), no gene assigned.
- 2-Demethylmenaquinol 8 + Fumarate => 2-Demethylmenaquinone 8 + Succinate in the cytoplasm. fumarate reductase (EC 1.3.99.1), no gene assigned.
- Flavin adenine dinucleotide oxidized + Succinate <=> Flavin adenine dinucleotide reduced + Fumarate in the cytoplasm. succinate dehydrogenase (EC 1.3.5.2), no gene assigned.
- Fumarate + Ubiquinol-8 => Ubiquinone-8 + Succinate in the cytoplasm. fumarate reductase (EC 1.3.99.1), no gene assigned.
- Ubiquinone-8 + Succinate => Fumarate + Ubiquinol-8 in the cytoplasm. succinate dehydrogenase (irreversible) (EC 1.3.5.2), no gene assigned.
- Fumarate + Water <=> L-malate in the cytoplasm. Fumarase (EC 4.2.1.2), encoded by Paeniclostridium_sordellii_R32977__.RAST.CDS.3399 or Paeniclostridium_sordellii_R32977__.RAST.CDS.3400.
- L-malate + Nicotinamide adenine dinucleotide <=> proton + Nicotinamide adenine dinucleotide - reduced + Oxaloacetate in the cytoplasm. Malate Dehydrogenase (EC 1.1.1.299, 1.1.1.37), no gene assigned.
- ATP + Oxaloacetate <=> ADP + Carbon dioxide + Phosphoenolpyruvate in the cytoplasm. phosphoenolpyruvate carboxykinase (EC 4.1.1.49), encoded by Paeniclostridium_sordellii_R32977__.RAST.CDS.614.

Genes: Paeniclostridium_sordellii_R32977__.RAST.CDS.3399, Paeniclostridium_sordellii_R32977__.RAST.CDS.3400, Paeniclostridium_sordellii_R32977__.RAST.CDS.1438, Paeniclostridium_sordellii_R32977__.RAST.CDS.3151, Paeniclostridium_sordellii_R32977__.RAST.CDS.3149, Paeniclostridium_sordellii_R32977__.RAST.CDS.1440, Paeniclostridium_sordellii_R32977__.RAST.CDS.1439, Paeniclostridium_sordellii_R32977__.RAST.CDS.3150, Paeniclostridium_sordellii_R32977__.RAST.CDS.3152, Paeniclostridium_sordellii_R32977__.RAST.CDS.1437, Paeniclostridium_sordellii_R32977__.RAST.CDS.614